PpGpp biosynthesis in Dickeya dadantii 3937

Class: Purine metabolism. Proteins placed by automatic annotation (unreviewed entries).

Sub-pathway: ppGpp from GDP
Step 1 of 1: guanosine-3',5'-bis(diphosphate) 3'-diphosphatase (EC 3.1.7.2). Genes: spoT (Dda3937_01127, E0SEK2)
  guanosine 3',5'-bis(diphosphate) + H2O = GDP + diphosphate + H(+) [RHEA:14253]

Sub-pathway: ppGpp from GTP
Step 2 of 2: guanosine-5'-triphosphate,3'-diphosphate diphosphatase (EC 3.6.1.40). Genes: gppA (Dda3937_00264, E0SKR1)
  guanosine 3'-diphosphate 5'-triphosphate + H2O = guanosine 3',5'-bis(diphosphate) + phosphate + H(+) [RHEA:13073]
